UDP-alpha-D-xylose biosynthesis in Candidatus Electronema aureum

Class: Nucleotide-sugar biosynthesis. Proteins placed by automatic annotation (unreviewed entries).

Other members. Genes: CDV28_10457 (A0A521G3V5)
